Protein pupylation in Rhodococcus xishaensis

Class: Protein modification. Proteins placed by automatic annotation (unreviewed entries).

Other members. Genes: pafA (EGT50_06855, A0A438AZP0)
